# Vancomycin resistance - Neomicrococcus aestuarii
KEGG pathway nae01502
Organism: Neomicrococcus aestuarii (Prokaryotes > Bacteria > Actinomycetota > Neomicrococcus)
Genes are placed on KEGG's reference pathway by orthology. The organism may not use every step.
Class: Human Diseases > Drug resistance: antimicrobial

[Genes]
  BHE16_01560: D-alanine--D-alanine ligase
  BHE16_11645: alanine racemase [K01775; EC 5.1.1.1]
  BHE16_00380: UDP-N-acetylmuramoyl-tripeptide--D-alanyl-D-alanine ligase [K01929; EC 6.3.2.10]
  BHE16_00385: phospho-N-acetylmuramoyl-pentapeptide-transferase [K01000; EC 2.7.8.13]
  BHE16_00400: undecaprenyldiphospho-muramoylpentapeptide beta-N-acetylglucosaminyltransferase [K02563; EC 2.4.1.227]
  BHE16_10435: hypothetical protein [K07260; EC 3.4.17.14]
  BHE16_10440: hypothetical protein [K07260; EC 3.4.17.14]
